Pathway: Benzoate degradation - Fervidibacillus albus
KEGG pathway faf00362
Organism: Fervidibacillus albus (Prokaryotes > Bacteria > Bacilli > Fervidibacillus)
The steps and any description are KEGG's general ones. This genome's genes are matched to them by orthology.
Only part of this genome's gene assignments is listed here.
Class: Metabolism > Xenobiotics biodegradation and metabolism

[Reactions]
3-Oxoadipyl-CoA => Succinyl-CoA + Acetyl-CoA. Succinyl-CoA + Acetyl-CoA <=> CoA + 3-Oxoadipyl-CoA (R00829, EC 2.3.1.16). Catalysed by acetyl-CoA acyltransferase: OE104_00685.
3-Hydroxypimeloyl-CoA => 3-Oxopimeloyl-CoA. 3-Hydroxypimeloyl-CoA + NAD+ <=> 3-Oxopimeloyl-CoA + NADH + H+ (R05305, EC 1.1.1.35). Catalysed by 3-hydroxyacyl-CoA dehydrogenase: OE104_00680.
3-Oxopimeloyl-CoA => Glutaryl-CoA. 3-Oxopimeloyl-CoA + CoA <=> Glutaryl-CoA + Acetyl-CoA (R05586, EC 2.3.1.16). Catalysed by acetyl-CoA acyltransferase: OE104_00685.
Crotonoyl-CoA => (S)-3-Hydroxybutanoyl-CoA. (S)-3-Hydroxybutanoyl-CoA <=> Crotonoyl-CoA + H2O (R03026, EC 4.2.1.17). Catalysed by enoyl-CoA hydratase: OE104_01055.
(S)-3-Hydroxybutanoyl-CoA => Acetoacetyl-CoA. (S)-3-Hydroxybutanoyl-CoA + NADP+ <=> Acetoacetyl-CoA + NADPH + H+ (R01976, EC 1.1.1.157). Catalysed by 3-hydroxybutyryl-CoA dehydrogenase: OE104_01065, OE104_14100.
Acetoacetyl-CoA => Acetyl-CoA. 2 Acetyl-CoA <=> CoA + Acetoacetyl-CoA (R00238, EC 2.3.1.16, 2.3.1.9). Catalysed by acetyl-CoA C-acetyltransferase: OE104_14095; acetyl-CoA acyltransferase: OE104_00685.
